# Dorso-ventral axis formation - Monodelphis domestica (gray short-tailed opossum)
KEGG pathway mdo04320
Organism: Monodelphis domestica (gray short-tailed opossum) (Eukaryotes > Animals > Mammals > Didelphimorphia)
Genes are placed on KEGG's reference pathway by orthology. The organism may not use every step.
Class: Organismal Systems > Development and regeneration

Interactions and regulation (reference wiring, genes placed by orthology)
  EGFR activates GRB2.
  SOS2/SOS1 binds GRB2.
  KRAS binds GRB2.
  KRAS activates BRAF.
  BRAF phosphorylates MAP2K1.
  MAP2K1 phosphorylates MAPK3/MAPK1.
  MAPK3/MAPK1 phosphorylates ETS1.
  MAPK3/MAPK1 inhibits ETV6/ETV7.

Genes
  SPIRE1 (100018087): spire [K02098]
  SPIRE2 (100027541): spire [K02098]
  PIWIL4 (100011846): piwi like RNA-mediated gene silencing 4 [K02156]
  100020151: piwi-like protein 1 [K02156]
  100028902: piwi-like protein 1 [K02156]
  PIWIL2 (100030567): piwi like RNA-mediated gene silencing 2 [K02156]
  FMN2 (100027801): formin 2 [K02184]
  NOTCH1 (100616999): notch 1 [K02599]
  CPEB2 (100012536): cytoplasmic polyadenylation element-binding protein [K02602]
  CPEB1 (100018302): cytoplasmic polyadenylation element-binding protein [K02602]
  CPEB3 (100024266): cytoplasmic polyadenylation element-binding protein [K02602]
  CPEB4 (100026759): cytoplasmic polyadenylation element-binding protein [K02602]
  ETS1 (100016808): ETS proto-oncogene 1, transcription factor [K02678]
  SOS2 (100029256): SOS Ras/Rho guanine nucleotide exchange factor 2 [K03099]
  SOS1 (100618058): SOS Ras/Rac guanine nucleotide exchange factor 1 [K03099]
  ETV6 (100018557): ETS variant 6 [K03211]
  ETV7 (100028964): ETS variant 7 [K03211]
  EGFR (100029625): epidermal growth factor receptor [K04361; EC 2.7.10.1]
  GRB2 (100022894): growth factor receptor bound protein 2 [K04364]
  BRAF (100024057): B-Raf proto-oncogene, serine/threonine kinase [K04365; EC 2.7.11.1]
  MAP2K1 (100018410): mitogen-activated protein kinase kinase 1 [K04368; EC 2.7.12.2]
  MAPK3 (100012916): mitogen-activated protein kinase 3 [K04371; EC 2.7.11.24]
  MAPK1 (100028096): mitogen-activated protein kinase 1 [K04371; EC 2.7.11.24]
  KRAS (554186): KRAS proto-oncogene, GTPase [K07827]
  NOTCH2 (100013355): notch 2 [K20994]
  NOTCH3 (100012590): notch 3 [K20995]
  NOTCH4 (100025710): notch 4 [K20996]
